Organism: Saccharopolyspora erythraea NRRL 2338, genome GCF_000062885.1 (Actinomycetota); 4 of 7 orthologous groups of one pathway present.

- Dcd, dCTP deaminase (COG0717; EC 3.5.4.13): SACE_RS34875 (WP_009944507.1, 193 aa)
- Dut, dUTP pyrophosphatase (dUTPase) (COG0756; EC 3.6.1.23): SACE_RS08870 (WP_009947325.1, 164 aa)
- ThyX, Thymidylate synthase, FAD-dependent (COG1351; EC 2.1.1.148): SACE_RS28285 (WP_009943069.1, 250 aa)
- Tmk, Thymidylate kinase (COG0125; EC 2.7.4.9): SACE_RS31010 (WP_009950951.1, 214 aa)
Not found in this genome: NrdD (COG1328), Dut2 (COG4508), ThyA (COG0207)

Pathway or system: Thymidylate biosynthesis.
